# Protein translocation > nucleus > nucleocytoplasmic transport > cargo receptor activities > transport karyopherin (PLANTKAP)

Organism: Calamus simplicifolius
Source: MapMan bin assignment (PLAZA 5.0)

Genes assigned to this bin (1):
- CALSI_Maker00012615

Identifier: 23.5.1.2.16
Parent bin: Protein translocation > nucleus > nucleocytoplasmic transport > cargo receptor activities
